Cell cycle organisation > mitosis and meiosis > meiotic recombination > meiotic crossover > class I interference-sensitive crossover pathway > MSH4-MSH5 Holliday junction stabilizing heterodimer
Dioscorea dumetorum, MapMan bin assignment (PLAZA 5.0)

Identifier: 13.3.5.5.1.2
Parent bin: Cell cycle organisation > mitosis and meiosis > meiotic recombination > meiotic crossover > class I interference-sensitive crossover pathway
Child terms with annotated genes: Cell cycle organisation > mitosis and meiosis > meiotic recombination > meiotic crossover > class I interference-sensitive crossover pathway > MSH4-MSH5 Holliday junction stabilizing heterodimer > component MSH4 (1)

Cell cycle organisation > mitosis and meiosis > meiotic recombination > meiotic crossover > class I interference-sensitive crossover pathway > MSH4-MSH5 Holliday junction stabilizing heterodimer > component MSH4 (1):
- DDU643G0106
